Biotin biosynthesis in Suttonella indologenes

Class: Cofactor biosynthesis. Proteins placed by automatic annotation (unreviewed entries).

Sub-pathway: biotin from 7,8-diaminononanoate
Step 2 of 2: biotin synthase (EC 2.8.1.6). Genes: bioB (NCTC10717_00718, A0A380MJP1)
  (4R,5S)-dethiobiotin + (sulfur carrier)-SH + 2 reduced [2Fe-2S]-[ferredoxin] + 2 S-adenosyl-L-methionine = (sulfur carrier)-H + biotin + 2 5'-deoxyadenosine + 2 L-methionine + 2 oxidized [2Fe-2S]-[ferredoxin] [RHEA:22060]
